One subsystem of EMBL GEMs Caballeronia glebae, a genome-scale metabolic model of Caballeronia glebae: 158 reactions and 29 genes.
The model file names no subsystems; reactions are grouped by the subsystem or pathway that their identifiers have in BiGG, VMH, KEGG or MetaCyc, so a group may be only a fragment of its pathway.

1. Acyl-(acyl carrier protein):phosphate acyltransferase (C12:0)
   Dodecanoyl-ACP (n-C12:0ACP) + H+ + Phosphate → Acyl carrier protein + Dodecanoly-phosphate (n-C12:0)  (cytosol)
   Genes: WP_086966229.1 or (WP_004197638.1 and WP_086966229.1)

2. Acyl-phosphate:glycerol-3-phosphate acyltransferase (C12:0)
   Dodecanoly-phosphate (n-C12:0) + Glycerol 3-phosphate → 1-dodecanoyl-sn-glycerol 3-phosphate + H+ + Phosphate  (cytosol)
   Genes: WP_086967232.1

3. 1-tetradecanoyl-sn-glycerol 3-phosphate O-acyltransferase (n-C12:0), EC 2.3.1.51
   1-dodecanoyl-sn-glycerol 3-phosphate + Dodecanoyl-ACP (n-C12:0ACP) → Acyl carrier protein + 1,2-didodecanoyl-sn-glycerol 3-phosphate  (cytosol)
   Genes: WP_086964824.1 or WP_086965425.1

4. CDP-diacylglycerol synthetase (n-C12:0), EC 2.7.7.41
   CTP + H+ + 1,2-didodecanoyl-sn-glycerol 3-phosphate → CDP-1,2-didodecanoylglycerol + Diphosphate  (cytosol)
   Genes: WP_086971315.1

5. CDP-Diacylglycerol pyrophostatase (n-C12:0), EC 3.6.1.26
   CDP-1,2-didodecanoylglycerol + H2O → CMP + 2 H+ + 1,2-didodecanoyl-sn-glycerol 3-phosphate  (cytosol)
   Genes: WP_086964895.1

6. Phosphatidate phosphatase (n-C12:0)
   H2O + 1,2-didodecanoyl-sn-glycerol 3-phosphate → 1,2-Diacyl-sn-glycerol (didodecanoyl, n-C12:0) + Phosphate  (cytosol)

7. Diacylglycerol kinase (n-C12:0)
   1,2-Diacyl-sn-glycerol (didodecanoyl, n-C12:0) + ATP → ADP + H+ + 1,2-didodecanoyl-sn-glycerol 3-phosphate  (cytosol)
   Genes: WP_086972605.1 or WP_086973535.1

8. Phosphatidylglycerol synthase (n-C12:0), EC 2.7.8.5
   CDP-1,2-didodecanoylglycerol + Glycerol 3-phosphate → CMP + H+ + Phosphatidylglycerophosphate (didodecanoyl, n-C12:0)  (cytosol)
   Genes: WP_086966251.1

9. Phosphatidylglycerol phosphate phosphatase (n-C14:0), EC 3.1.3.27
   H2O + Phosphatidylglycerophosphate (didodecanoyl, n-C12:0) → Phosphatidylglycerol (didodecanoyl, n-C12:0) + Phosphate  (cytosol)
   Genes: WP_086967351.1

10. Phosphatidylserine syntase (n-C12:0), EC 2.7.8.8
   CDP-1,2-didodecanoylglycerol + L-Serine → CMP + H+ + Phosphatidylserine (didodecanoyl, n-C12:0)  (cytosol)
   Genes: WP_086973545.1

11. Phosphatidylserine decarboxylase (n-C12:0), EC 4.1.1.65
   H+ + Phosphatidylserine (didodecanoyl, n-C12:0) → CO2 + Phosphatidylethanolamine (didodecanoyl, n-C12:0)  (cytosol)
   Genes: WP_086967638.1 or WP_086973544.1

12. Acylphosphatase (C12:0)
   Dodecanoly-phosphate (n-C12:0) + H2O → Dodecanoate (n-C12:0) + 2 H+ + Phosphate  (cytosol)
   Genes: WP_086967054.1

13. 2-acyl-glycerophospho-ethanolamine acyltransferase (n-C12:0)
   2-Acyl-sn-glycero-3-phosphoethanolamine (n-C12:0) + ATP + Dodecanoate (n-C12:0) → AMP + Phosphatidylethanolamine (didodecanoyl, n-C12:0) + Diphosphate  (cytosol)
   Genes: WP_086969597.1

14. 2-acyl-glycerophospho-glycerol acyltransferase (n-C12:0)
   2-Acyl-sn-glycero-3-phosphoglycerol (n-C12:0) + ATP + Dodecanoate (n-C12:0) → AMP + Phosphatidylglycerol (didodecanoyl, n-C12:0) + Diphosphate  (cytosol)
   Genes: WP_086969597.1

15. Acyl-(acyl carrier protein):phosphate acyltransferase (C14:0)
   H+ + Myristoyl-ACP (n-C14:0ACP) + Phosphate → Acyl carrier protein + Tetradecanoyl-phosphate (n-C14:0)  (cytosol)
   Genes: WP_086966229.1 or (WP_004197638.1 and WP_086966229.1)

16. Acyl-phosphate:glycerol-3-phosphate acyltransferase (C14:0)
   Glycerol 3-phosphate + Tetradecanoyl-phosphate (n-C14:0) → 1-tetradecanoyl-sn-glycerol 3-phosphate + H+ + Phosphate  (cytosol)
   Genes: WP_086967232.1

17. 1-tetradecanoyl-sn-glycerol 3-phosphate O-acyltransferase (n-C14:0), EC 2.3.1.51
   1-tetradecanoyl-sn-glycerol 3-phosphate + Myristoyl-ACP (n-C14:0ACP) → Acyl carrier protein + 1,2-ditetradecanoyl-sn-glycerol 3-phosphate  (cytosol)
   Genes: WP_086964824.1 or WP_086965425.1

18. CDP-diacylglycerol synthetase (n-C14:0), EC 2.7.7.41
   CTP + H+ + 1,2-ditetradecanoyl-sn-glycerol 3-phosphate → CDP-1,2-ditetradecanoylglycerol + Diphosphate  (cytosol)

19. CDP-Diacylglycerol pyrophostatase (n-C14:0), EC 3.6.1.26
   CDP-1,2-ditetradecanoylglycerol + H2O → CMP + 2 H+ + 1,2-ditetradecanoyl-sn-glycerol 3-phosphate  (cytosol)
   Genes: WP_086964895.1

20. Phosphatidate phosphatase (n-C14:0)
   H2O + 1,2-ditetradecanoyl-sn-glycerol 3-phosphate → 1,2-Diacyl-sn-glycerol (ditetradecanoyl, n-C14:0) + Phosphate  (cytosol)

21. Diacylglycerol kinase (n-C14:0)
   1,2-Diacyl-sn-glycerol (ditetradecanoyl, n-C14:0) + ATP → ADP + H+ + 1,2-ditetradecanoyl-sn-glycerol 3-phosphate  (cytosol)
   Genes: WP_086972605.1 or WP_086973535.1

22. Phosphatidylglycerol synthase (n-C14:0)
   CDP-1,2-ditetradecanoylglycerol + Glycerol 3-phosphate → CMP + H+ + Phosphatidylglycerophosphate (ditetradecanoyl, n-C14:0)  (cytosol)

23. Phosphatidylglycerol phosphate phosphatase (n-C14:0)
   H2O + Phosphatidylglycerophosphate (ditetradecanoyl, n-C14:0) → Phosphatidylglycerol (ditetradecanoyl, n-C14:0) + Phosphate  (cytosol)
   Genes: WP_086967351.1

24. Acylphosphatase (C14:0)
   H2O + Tetradecanoyl-phosphate (n-C14:0) → 2 H+ + Phosphate + Tetradecanoate (n-C14:0)  (cytosol)
   Genes: WP_086967054.1

25. 2-acyl-glycerophospho-ethanolamine acyltransferase (n-C14:0)
   2-Acyl-sn-glycero-3-phosphoethanolamine (n-C14:0) + ATP + Tetradecanoate (n-C14:0) → AMP + Phosphatidylethanolamine (ditetradecanoyl, n-C14:0) + Diphosphate  (cytosol)
   Genes: WP_086969597.1

26. 2-acyl-glycerophospho-glycerol acyltransferase (n-C14:0)
   2-Acyl-sn-glycero-3-phosphoglycerol (n-C14:0) + ATP + Tetradecanoate (n-C14:0) → AMP + Phosphatidylglycerol (ditetradecanoyl, n-C14:0) + Diphosphate  (cytosol)
   Genes: WP_086969597.1

27. Acyl-(acyl carrier protein):phosphate acyltransferase (C14:1)
   H+ + Phosphate + Cis-tetradec-7-enoyl-[acyl-carrier protein] (n-C14:1) → Acyl carrier protein + Tetradecanoyl-phosphate (n-C14:1)  (cytosol)
   Genes: WP_086966229.1 or (WP_004197638.1 and WP_086966229.1)

28. Acyl-phosphate:glycerol-3-phosphate acyltransferase (C14:1)
   Glycerol 3-phosphate + Tetradecanoyl-phosphate (n-C14:1) → 1-tetradec-7-enoyl-sn-glycerol 3-phosphate + H+ + Phosphate  (cytosol)
   Genes: WP_086967232.1

29. 1-tetradec-7-enoyl-sn-glycerol 3-phosphate O-acyltransferase (n-C14:1), EC 2.3.1.51
   1-tetradec-7-enoyl-sn-glycerol 3-phosphate + Cis-tetradec-7-enoyl-[acyl-carrier protein] (n-C14:1) → Acyl carrier protein + 1,2-ditetradec-7-enoyl-sn-glycerol 3-phosphate  (cytosol)
   Genes: WP_086964824.1 or WP_086965425.1

30. CDP-diacylglycerol synthetase (n-C14:1), EC 2.7.7.41
   CTP + H+ + 1,2-ditetradec-7-enoyl-sn-glycerol 3-phosphate → CDP-1,2-ditetradec-7-enoylglycerol + Diphosphate  (cytosol)

31. CDP-Diacylglycerol pyrophostatase (n-C14:1), EC 3.6.1.26
   CDP-1,2-ditetradec-7-enoylglycerol + H2O → CMP + 2 H+ + 1,2-ditetradec-7-enoyl-sn-glycerol 3-phosphate  (cytosol)
   Genes: WP_086964895.1

32. Phosphatidate phosphatase (n-C14:1)
   H2O + 1,2-ditetradec-7-enoyl-sn-glycerol 3-phosphate → 1,2-Diacyl-sn-glycerol (ditetradec-7-enoyl, n-C14:1) + Phosphate  (cytosol)

33. Diacylglycerol kinase (n-C14:1)
   1,2-Diacyl-sn-glycerol (ditetradec-7-enoyl, n-C14:1) + ATP → ADP + H+ + 1,2-ditetradec-7-enoyl-sn-glycerol 3-phosphate  (cytosol)
   Genes: WP_086972605.1 or WP_086973535.1

34. Phosphatidylglycerol synthase (n-C14:1)
   CDP-1,2-ditetradec-7-enoylglycerol + Glycerol 3-phosphate → CMP + H+ + Phosphatidylglycerophosphate (ditetradec-7-enoyl, n-C14:1)  (cytosol)

35. Phosphatidylglycerol phosphate phosphatase (n-C14:1)
   H2O + Phosphatidylglycerophosphate (ditetradec-7-enoyl, n-C14:1) → Phosphatidylglycerol (ditetradec-7-enoyl, n-C14:1) + Phosphate  (cytosol)
   Genes: WP_086967351.1

36. Acylphosphatase (C14:1)
   H2O + Tetradecanoyl-phosphate (n-C14:1) → 2 H+ + Phosphate + Tetradecenoate (n-C14:1)  (cytosol)
   Genes: WP_086967054.1

37. 2-acyl-glycerophospho-ethanolamine acyltransferase (n-C14:1)
   2-Acyl-sn-glycero-3-phosphoethanolamine (n-C14:1) + ATP + Tetradecenoate (n-C14:1) → AMP + Phosphatidylethanolamine (ditetradec-7-enoyl, n-C14:1) + Diphosphate  (cytosol)
   Genes: WP_086969597.1

38. 2-acyl-glycerophospho-glycerol acyltransferase (n-C14:1)
   2-Acyl-sn-glycero-3-phosphoglycerol (n-C14:1) + ATP + Tetradecenoate (n-C14:1) → AMP + Phosphatidylglycerol (ditetradec-7-enoyl, n-C14:1) + Diphosphate  (cytosol)
   Genes: WP_086969597.1

39. Acyl-(acyl carrier protein):phosphate acyltransferase (C16:0)
   H+ + Palmitoyl-ACP (n-C16:0ACP) + Phosphate → Acyl carrier protein + Hexadecanoyl-phosphate (n-C16:0)  (cytosol)
   Genes: WP_086966229.1 or (WP_004197638.1 and WP_086966229.1)

40. Acyl-phosphate:glycerol-3-phosphate acyltransferase (C16:0)
   Glycerol 3-phosphate + Hexadecanoyl-phosphate (n-C16:0) → 1-hexadecanoyl-sn-glycerol 3-phosphate + H+ + Phosphate  (cytosol)
   Genes: WP_086967232.1

41. 1-hexadecanoyl-sn-glycerol 3-phosphate O-acyltransferase (n-C16:0), EC 2.3.1.51
   1-hexadecanoyl-sn-glycerol 3-phosphate + Palmitoyl-ACP (n-C16:0ACP) → Acyl carrier protein + 1,2-dihexadecanoyl-sn-glycerol 3-phosphate  (cytosol)
   Genes: WP_086964824.1 or WP_086965425.1 or WP_086973722.1

42. CDP-diacylglycerol synthetase (n-C16:0), EC 2.7.7.41
   CTP + H+ + 1,2-dihexadecanoyl-sn-glycerol 3-phosphate → CDP-1,2-dihexadecanoylglycerol + Diphosphate  (cytosol)
   Genes: WP_086971315.1

43. CDP-Diacylglycerol pyrophostatase (n-C16:0), EC 3.6.1.26
   CDP-1,2-dihexadecanoylglycerol + H2O → CMP + 2 H+ + 1,2-dihexadecanoyl-sn-glycerol 3-phosphate  (cytosol)
   Genes: WP_086964895.1

44. Phosphatidate phosphatase (n-C16:0), EC 3.1.3.4
   H2O + 1,2-dihexadecanoyl-sn-glycerol 3-phosphate → 1,2-Diacyl-sn-glycerol (dihexadecanoyl, n-C16:0) + Phosphate  (cytosol)
   Genes: WP_086966290.1

45. Diacylglycerol kinase (n-C16:0), EC 2.7.1.107
   1,2-Diacyl-sn-glycerol (dihexadecanoyl, n-C16:0) + ATP → ADP + H+ + 1,2-dihexadecanoyl-sn-glycerol 3-phosphate  (cytosol)
   Genes: WP_086972605.1 or WP_086973535.1

46. CDPPT160
   CDP-1,2-dihexadecanoylglycerol + Myo-Inositol → CMP + H+ + Phosphatidyl 1D myo inositol  (cytosol)

47. Phosphatidylglycerol synthase (n-C16:0), EC 2.7.8.5
   CDP-1,2-dihexadecanoylglycerol + Glycerol 3-phosphate → CMP + H+ + Phosphatidylglycerophosphate (dihexadecanoyl, n-C16:0)  (cytosol)
   Genes: WP_086966251.1

48. Phosphatidylglycerol phosphate phosphatase (n-C16:0), EC 3.1.3.27
   H2O + Phosphatidylglycerophosphate (dihexadecanoyl, n-C16:0) → Phosphatidylglycerol (dihexadecanoyl, n-C16:0) + Phosphate  (cytosol)
   Genes: WP_086967351.1

49. Phosphatidylserine syntase (n-C16:0), EC 2.7.8.8
   CDP-1,2-dihexadecanoylglycerol + L-Serine → CMP + H+ + Phosphatidylserine (dihexadecanoyl, n-C16:0)  (cytosol)
   Genes: WP_086973545.1

50. Phosphatidylserine decarboxylase (n-C16:0), EC 4.1.1.65
   H+ + Phosphatidylserine (dihexadecanoyl, n-C16:0) → CO2 + Phosphatidylethanolamine (dihexadecanoyl, n-C16:0)  (cytosol)
   Genes: WP_086967638.1 or WP_086973544.1

51. Acylphosphatase (C16:0)
   H2O + Hexadecanoyl-phosphate (n-C16:0) → 2 H+ + Hexadecanoate (n-C16:0) + Phosphate  (cytosol)
   Genes: WP_086967054.1

52. 2-acyl-glycerophospho-ethanolamine acyltransferase (n-C16:0), EC 2.3.1.40
   2-Acyl-sn-glycero-3-phosphoethanolamine (n-C16:0) + ATP + Hexadecanoate (n-C16:0) → AMP + Phosphatidylethanolamine (dihexadecanoyl, n-C16:0) + Diphosphate  (cytosol)
   Genes: WP_086969597.1

53. 2-acyl-glycerophospho-glycerol acyltransferase (n-C16:0)
   2-Acyl-sn-glycero-3-phosphoglycerol (n-C16:0) + ATP + Hexadecanoate (n-C16:0) → AMP + Phosphatidylglycerol (dihexadecanoyl, n-C16:0) + Diphosphate  (cytosol)
   Genes: WP_086969597.1

54. Acyl-(acyl carrier protein):phosphate acyltransferase (C16:1)
   H+ + Cis-hexadec-9-enoyl-[acyl-carrier protein] (n-C16:1) + Phosphate → Acyl carrier protein + Hexadecanoyl-phosphate (n-C16:1)  (cytosol)
   Genes: WP_086966229.1 or (WP_004197638.1 and WP_086966229.1)

55. Acyl-phosphate:glycerol-3-phosphate acyltransferase (C16:1)
   Glycerol 3-phosphate + Hexadecanoyl-phosphate (n-C16:1) → 1-hexadec-9-enoyl-sn-glycerol 3-phosphate + H+ + Phosphate  (cytosol)
   Genes: WP_086967232.1

56. 1-hexadec-7-enoyl-sn-glycerol 3-phosphate O-acyltransferase (n-C16:1), EC 2.3.1.51
   1-hexadec-9-enoyl-sn-glycerol 3-phosphate + Cis-hexadec-9-enoyl-[acyl-carrier protein] (n-C16:1) → Acyl carrier protein + 1,2-dihexadec-9-enoyl-sn-glycerol 3-phosphate  (cytosol)
   Genes: WP_086964824.1 or WP_086965425.1 or WP_086973722.1

57. CDP-diacylglycerol synthetase (n-C16:1), EC 2.7.7.41
   CTP + H+ + 1,2-dihexadec-9-enoyl-sn-glycerol 3-phosphate → CDP-1,2-dihexadec-9-enoylglycerol + Diphosphate  (cytosol)
   Genes: WP_086971315.1

58. CDP-Diacylglycerol pyrophostatase (n-C16:1), EC 3.6.1.26
   CDP-1,2-dihexadec-9-enoylglycerol + H2O → CMP + 2 H+ + 1,2-dihexadec-9-enoyl-sn-glycerol 3-phosphate  (cytosol)
   Genes: WP_086964895.1

59. Phosphatidate phosphatase (n-C16:1)
   H2O + 1,2-dihexadec-9-enoyl-sn-glycerol 3-phosphate → 1,2-Diacyl-sn-glycerol (dihexadec-9-enoyl, n-C16:1) + Phosphate  (cytosol)

60. Diacylglycerol kinase (n-C16:1)
   1,2-Diacyl-sn-glycerol (dihexadec-9-enoyl, n-C16:1) + ATP → ADP + H+ + 1,2-dihexadec-9-enoyl-sn-glycerol 3-phosphate  (cytosol)
   Genes: WP_086972605.1 or WP_086973535.1

61. Phosphatidylglycerol synthase (n-C16:1), EC 2.7.8.5
   CDP-1,2-dihexadec-9-enoylglycerol + Glycerol 3-phosphate → CMP + H+ + Phosphatidylglycerophosphate (dihexadec-9-enoyl, n-C16:1)  (cytosol)
   Genes: WP_086966251.1

62. Phosphatidylglycerol phosphate phosphatase (n-C16:1), EC 3.1.3.27
   H2O + Phosphatidylglycerophosphate (dihexadec-9-enoyl, n-C16:1) → Phosphatidylglycerol (dihexadec-9-enoyl, n-C16:1) + Phosphate  (cytosol)
   Genes: WP_086967351.1

63. Phosphatidylserine syntase (n-C16:1), EC 2.7.8.8
   CDP-1,2-dihexadec-9-enoylglycerol + L-Serine → CMP + H+ + Phosphatidylserine (dihexadec-9-enoyl, n-C16:1)  (cytosol)
   Genes: WP_086973545.1

64. Phosphatidylserine decarboxylase (n-C16:1), EC 4.1.1.65
   H+ + Phosphatidylserine (dihexadec-9-enoyl, n-C16:1) → CO2 + Phosphatidylethanolamine (dihexadec-9enoyl, n-C16:1)  (cytosol)
   Genes: WP_086967638.1 or WP_086973544.1

65. Acylphosphatase (C16:1)
   H2O + Hexadecanoyl-phosphate (n-C16:1) → 2 H+ + Hexadecenoate (n-C16:1) + Phosphate  (cytosol)
   Genes: WP_086967054.1

66. 2-acyl-glycerophospho-ethanolamine acyltransferase (n-C16:1)
   2-Acyl-sn-glycero-3-phosphoethanolamine (n-C16:1) + ATP + Hexadecenoate (n-C16:1) → AMP + Phosphatidylethanolamine (dihexadec-9enoyl, n-C16:1) + Diphosphate  (cytosol)
   Genes: WP_086969597.1

67. 2-acyl-glycerophospho-glycerol acyltransferase (n-C16:1)
   2-Acyl-sn-glycero-3-phosphoglycerol (n-C16:1) + ATP + Hexadecenoate (n-C16:1) → AMP + Phosphatidylglycerol (dihexadec-9-enoyl, n-C16:1) + Diphosphate  (cytosol)
   Genes: WP_086969597.1

68. Acyl-(acyl carrier protein):phosphate acyltransferase (C18:0)
   H+ + Octadecanoyl-ACP (n-C18:0ACP) + Phosphate → Acyl carrier protein + Octadecanoyl-phosphate (n-C18:0)  (cytosol)
   Genes: WP_086966229.1 or (WP_004197638.1 and WP_086966229.1)

69. Acyl-phosphate:glycerol-3-phosphate acyltransferase (C18:0)
   Glycerol 3-phosphate + Octadecanoyl-phosphate (n-C18:0) → 1-octadecanoyl-sn-glycerol 3-phosphate + H+ + Phosphate  (cytosol)
   Genes: WP_086967232.1

70. 1-octadecanoyl-sn-glycerol 3-phosphate O-acyltransferase (n-C18:0), EC 2.3.1.51
   1-octadecanoyl-sn-glycerol 3-phosphate + Octadecanoyl-ACP (n-C18:0ACP) → Acyl carrier protein + 1,2-dioctadecanoyl-sn-glycerol 3-phosphate  (cytosol)
   Genes: WP_086964824.1 or WP_086965425.1 or WP_086973722.1

71. CDP-diacylglycerol synthetase (n-C18:0), EC 2.7.7.41
   CTP + H+ + 1,2-dioctadecanoyl-sn-glycerol 3-phosphate → CDP-1,2-dioctadecanoylglycerol + Diphosphate  (cytosol)
   Genes: WP_086971315.1

72. CDP-Diacylglycerol pyrophostatase (n-C18:0), EC 3.6.1.26
   CDP-1,2-dioctadecanoylglycerol + H2O → CMP + 2 H+ + 1,2-dioctadecanoyl-sn-glycerol 3-phosphate  (cytosol)
   Genes: WP_086964895.1

73. Phosphatidate phosphatase (n-C18:0)
   H2O + 1,2-dioctadecanoyl-sn-glycerol 3-phosphate → 1,2-Diacyl-sn-glycerol (dioctadecanoyl, n-C18:0) + Phosphate  (cytosol)

74. Diacylglycerol kinase (n-C18:0)
   1,2-Diacyl-sn-glycerol (dioctadecanoyl, n-C18:0) + ATP → ADP + H+ + 1,2-dioctadecanoyl-sn-glycerol 3-phosphate  (cytosol)
   Genes: WP_086972605.1 or WP_086973535.1

75. Phosphatidylglycerol synthase (n-C18:0), EC 2.7.8.5
   CDP-1,2-dioctadecanoylglycerol + Glycerol 3-phosphate → CMP + H+ + Phosphatidylglycerophosphate (dioctadecanoyl, n-C18:0)  (cytosol)
   Genes: WP_086966251.1

76. Phosphatidylglycerol phosphate phosphatase (n-C18:0), EC 3.1.3.27
   H2O + Phosphatidylglycerophosphate (dioctadecanoyl, n-C18:0) → Phosphatidylglycerol (dioctadecanoyl, n-C18:0) + Phosphate  (cytosol)
   Genes: WP_086967351.1

77. Phosphatidylserine syntase (n-C18:0), EC 2.7.8.8
   CDP-1,2-dioctadecanoylglycerol + L-Serine → CMP + H+ + Phosphatidylserine (dioctadecanoyl, n-C18:0)  (cytosol)
   Genes: WP_086973545.1

78. Phosphatidylserine decarboxylase (n-C18:0), EC 4.1.1.65
   H+ + Phosphatidylserine (dioctadecanoyl, n-C18:0) → CO2 + Phosphatidylethanolamine (dioctadecanoyl, n-C18:0)  (cytosol)
   Genes: WP_086967638.1 or WP_086973544.1

79. Acylphosphatase (C18:0)
   H2O + Octadecanoyl-phosphate (n-C18:0) → 2 H+ + Octadecanoate (n-C18:0) + Phosphate  (cytosol)
   Genes: WP_086967054.1

80. 2-acyl-glycerophospho-ethanolamine acyltransferase (n-C18:0), EC 2.3.1.40
   2-Acyl-sn-glycero-3-phosphoethanolamine (n-C18:0) + ATP + Octadecanoate (n-C18:0) → AMP + Phosphatidylethanolamine (dioctadecanoyl, n-C18:0) + Diphosphate  (cytosol)
   Genes: WP_086969597.1

81. 2-acyl-glycerophospho-glycerol acyltransferase (n-C18:0)
   2-Acyl-sn-glycero-3-phosphoglycerol (n-C18:0) + ATP + Octadecanoate (n-C18:0) → AMP + Phosphatidylglycerol (dioctadecanoyl, n-C18:0) + Diphosphate  (cytosol)
   Genes: WP_086969597.1

82. Acyl-(acyl carrier protein):phosphate acyltransferase (C18:1)
   H+ + Cis-octadec-11-enoyl-[acyl-carrier protein] (n-C18:1) + Phosphate → Acyl carrier protein + Octadecanoyl-phosphate (n-C18:1)  (cytosol)
   Genes: WP_086966229.1 or (WP_004197638.1 and WP_086966229.1)

83. Acyl-phosphate:glycerol-3-phosphate acyltransferase (C18:1)
   Glycerol 3-phosphate + Octadecanoyl-phosphate (n-C18:1) → 1-octadec-11-enoyl-sn-glycerol 3-phosphate + H+ + Phosphate  (cytosol)
   Genes: WP_086967232.1

84. 1-octadec-7-enoyl-sn-glycerol 3-phosphate O-acyltransferase (n-C18:1), EC 2.3.1.51
   1-octadec-11-enoyl-sn-glycerol 3-phosphate + Cis-octadec-11-enoyl-[acyl-carrier protein] (n-C18:1) → Acyl carrier protein + 1,2-dioctadec-11-enoyl-sn-glycerol 3-phosphate  (cytosol)
   Genes: WP_086964824.1 or WP_086965425.1 or WP_086973722.1

85. CDP-diacylglycerol synthetase (n-C18:1), EC 2.7.7.41
   CTP + H+ + 1,2-dioctadec-11-enoyl-sn-glycerol 3-phosphate → CDP-1,2-dioctadec-11-enoylglycerol + Diphosphate  (cytosol)
   Genes: WP_086971315.1

86. CDP-Diacylglycerol pyrophostatase (n-C18:1), EC 3.6.1.26
   CDP-1,2-dioctadec-11-enoylglycerol + H2O → CMP + 2 H+ + 1,2-dioctadec-11-enoyl-sn-glycerol 3-phosphate  (cytosol)
   Genes: WP_086964895.1

87. Phosphatidate phosphatase (n-C18:1)
   H2O + 1,2-dioctadec-11-enoyl-sn-glycerol 3-phosphate → 1,2-Diacyl-sn-glycerol (dioctadec-11-enoyl, n-C18:1) + Phosphate  (cytosol)

88. Diacylglycerol kinase (n-C18:1)
   1,2-Diacyl-sn-glycerol (dioctadec-11-enoyl, n-C18:1) + ATP → ADP + H+ + 1,2-dioctadec-11-enoyl-sn-glycerol 3-phosphate  (cytosol)
   Genes: WP_086972605.1 or WP_086973535.1

89. Phosphatidylglycerol synthase (n-C18:1), EC 2.7.8.5
   CDP-1,2-dioctadec-11-enoylglycerol + Glycerol 3-phosphate → CMP + H+ + Phosphatidylglycerophosphate (dioctadec-11-enoyl, n-C18:1)  (cytosol)
   Genes: WP_086966251.1

90. Phosphatidylglycerol phosphate phosphatase (n-C18:1), EC 3.1.3.27
   H2O + Phosphatidylglycerophosphate (dioctadec-11-enoyl, n-C18:1) → Phosphatidylglycerol (dioctadec-11-enoyl, n-C18:1) + Phosphate  (cytosol)
   Genes: WP_086967351.1

91. Phosphatidylserine syntase (n-C18:1), EC 2.7.8.8
   CDP-1,2-dioctadec-11-enoylglycerol + L-Serine → CMP + H+ + Phosphatidylserine (dioctadec-11-enoyl, n-C18:1)  (cytosol)
   Genes: WP_086973545.1

92. Phosphatidylserine decarboxylase (n-C18:1), EC 4.1.1.65
   H+ + Phosphatidylserine (dioctadec-11-enoyl, n-C18:1) → CO2 + Phosphatidylethanolamine (dioctadec-11-enoyl, n-C18:1)  (cytosol)
   Genes: WP_086967638.1 or WP_086973544.1

93. Acylphosphatase (C18:1)
   H2O + Octadecanoyl-phosphate (n-C18:1) → 2 H+ + Octadecenoate (n-C18:1) + Phosphate  (cytosol)
   Genes: WP_086967054.1

94. 2-acyl-glycerophospho-ethanolamine acyltransferase (n-C18:1)
   2-Acyl-sn-glycero-3-phosphoethanolamine (n-C18:1) + ATP + Octadecenoate (n-C18:1) → AMP + Phosphatidylethanolamine (dioctadec-11-enoyl, n-C18:1) + Diphosphate  (cytosol)
   Genes: WP_086969597.1

95. 2-acyl-glycerophospho-glycerol acyltransferase (n-C18:1)
   2-Acyl-sn-glycero-3-phosphoglycerol (n-C18:1) + ATP + Octadecenoate (n-C18:1) → AMP + Phosphatidylglycerol (dioctadec-11-enoyl, n-C18:1) + Diphosphate  (cytosol)
   Genes: WP_086969597.1

96. Glycerophosphodiester phosphodiesterase (Glycerophosphocholine), EC 3.1.4.46
   Sn-Glycero-3-phosphocholine + H2O → Choline + Glycerol 3-phosphate + H+  (cytosol)
   Genes: WP_086969338.1 or WP_086971668.1

97. Glycerol-3-phosphate dehydrogenase (NAD), EC 1.1.1.94
   Glycerol 3-phosphate + NAD+ ⇌ Dihydroxyacetone phosphate + H+ + NADH  (cytosol)
   Genes: WP_086971078.1 or WP_086972128.1 or WP_086973275.1

98. Glycerophosphodiester phosphodiesterase (Glycerophosphoserine), EC 3.1.4.46
   Glycerophosphoserine + H2O → Glycerol 3-phosphate + H+ + L-Serine  (cytosol)
   Genes: WP_086969338.1

99. Glycerophosphodiester phosphodiesterase (Glycerophosphoglycerol), EC 3.1.4.46
   Glycerophosphoglycerol + H2O → Glycerol + Glycerol 3-phosphate + H+  (cytosol)
   Genes: WP_086969338.1

100. Glycerophosphodiester phosphodiesterase (Glycerophosphoinositol), EC 3.1.4.44
   Sn-Glycero-3-phospho-1-inositol + H2O → Glycerol 3-phosphate + H+ + Myo-Inositol  (cytosol)
   Genes: WP_086969338.1

101. Lysophospholipase L2 (2-acylglycerophosphoethanolamine, n-C16:0), EC 3.1.1.5
   2-Acyl-sn-glycero-3-phosphoethanolamine (n-C16:0) + H2O → Sn-Glycero-3-phosphoethanolamine + H+ + Hexadecanoate (n-C16:0)  (cytosol)
   Genes: WP_086969909.1

102. Glycerophosphodiester phosphodiesterase (Glycerophosphoethanolamine), EC 3.1.4.46
   Sn-Glycero-3-phosphoethanolamine + H2O → Ethanolamine + Glycerol 3-phosphate + H+  (cytosol)
   Genes: WP_086969338.1

103. Lysophospholipase L2 (2-acylglycerophosphoethanolamine, n-C18:0), EC 3.1.1.5
   2-Acyl-sn-glycero-3-phosphoethanolamine (n-C18:0) + H2O → Sn-Glycero-3-phosphoethanolamine + H+ + Octadecanoate (n-C18:0)  (cytosol)
   Genes: WP_086969909.1

104. Phosphatidylglycerol phosphate phosphatase (periplasm, n-C14:0), EC 3.1.3.27
   H2O + Phosphatidylglycerophosphate (didodecanoyl, n-C12:0) → Phosphatidylglycerol (didodecanoyl, n-C12:0) + Phosphate  (periplasm)
   Genes: WP_086967351.1

105. Cardiolipin synthase (periplasmic, n-C12:0)
   2 Phosphatidylglycerol (didodecanoyl, n-C12:0) ⇌ Cardiolipin (tetradodecanoyl, n-C12:0) + Glycerol  (periplasm)
   Genes: WP_086965262.1 or WP_086965707.1 or WP_086965767.1 or WP_086972546.1

106. Cardiolipin hydrolase (periplasm, n-C12:0)
   Cardiolipin (tetradodecanoyl, n-C12:0) + H2O → H+ + 1,2-didodecanoyl-sn-glycerol 3-phosphate + Phosphatidylglycerol (didodecanoyl, n-C12:0)  (periplasm)

107. Phospholipase A2 (phosphatidate, n-C12:0) (periplasm), EC 3.1.1.4
   H2O + 1,2-didodecanoyl-sn-glycerol 3-phosphate → 1-dodecanoyl-sn-glycerol 3-phosphate + Dodecanoate (n-C12:0) + H+  (periplasm)

108. Lysophospholipase L1 (2-acylglycerophosphotidate, n-C12:0) (periplasm), EC 3.1.1.5
   1-dodecanoyl-sn-glycerol 3-phosphate + H2O → Dodecanoate (n-C12:0) + Glycerol 3-phosphate + H+  (periplasm)
   Genes: WP_086966838.1

109. Phospholipase A1 (phosphatidylglycerol, n-C12:0) (periplasm)
   H2O + Phosphatidylglycerol (didodecanoyl, n-C12:0) → 2-Acyl-sn-glycero-3-phosphoglycerol (n-C12:0) + Dodecanoate (n-C12:0) + H+  (periplasm)

110. Cardiolipin synthase (periplasmic, n-C14:1)
   2 Phosphatidylglycerol (ditetradec-7-enoyl, n-C14:1) ⇌ Cardiolipin (tetratetradec-7-enoyl, n-C14:1) + Glycerol  (periplasm)
   Genes: WP_086965262.1 or WP_086965707.1 or WP_086965767.1

111. Cardiolipin hydrolase (periplasm, n-C14:1)
   Cardiolipin (tetratetradec-7-enoyl, n-C14:1) + H2O → H+ + 1,2-ditetradec-7-enoyl-sn-glycerol 3-phosphate + Phosphatidylglycerol (ditetradec-7-enoyl, n-C14:1)  (periplasm)

112. Phospholipase A2 (phosphatidate, n-C14:1) (periplasm), EC 3.1.1.4
   H2O + 1,2-ditetradec-7-enoyl-sn-glycerol 3-phosphate → 1-tetradec-7-enoyl-sn-glycerol 3-phosphate + H+ + Tetradecenoate (n-C14:1)  (periplasm)

113. Lysophospholipase L1 (2-acylglycerophosphotidate, n-C14:1) (periplasm), EC 3.1.1.5
   1-tetradec-7-enoyl-sn-glycerol 3-phosphate + H2O → Glycerol 3-phosphate + H+ + Tetradecenoate (n-C14:1)  (periplasm)
   Genes: WP_086966838.1

114. Phospholipase A1 (phosphatidylglycerol, n-C14:1) (periplasm)
   H2O + Phosphatidylglycerol (ditetradec-7-enoyl, n-C14:1) → 2-Acyl-sn-glycero-3-phosphoglycerol (n-C14:1) + H+ + Tetradecenoate (n-C14:1)  (periplasm)

115. Cardiolipin synthase (periplasmic, n-C16:0)
   2 Phosphatidylglycerol (dihexadecanoyl, n-C16:0) ⇌ Cardiolipin (tetrahexadecanoyl, n-C16:0) + Glycerol  (periplasm)
   Genes: WP_086965262.1 or WP_086965707.1 or WP_086965767.1 or WP_086972546.1

116. Cardiolipin hydrolase (periplasm, n-C16:0)
   Cardiolipin (tetrahexadecanoyl, n-C16:0) + H2O → H+ + 1,2-dihexadecanoyl-sn-glycerol 3-phosphate + Phosphatidylglycerol (dihexadecanoyl, n-C16:0)  (periplasm)

117. Phospholipase A2 (phosphatidate, n-C16:0) (periplasm), EC 3.1.1.4
   H2O + 1,2-dihexadecanoyl-sn-glycerol 3-phosphate → 1-hexadecanoyl-sn-glycerol 3-phosphate + H+ + Hexadecanoate (n-C16:0)  (periplasm)

118. Lysophospholipase L1 (2-acylglycerophosphotidate, n-C16:0) (periplasm), EC 3.1.1.5
   1-hexadecanoyl-sn-glycerol 3-phosphate + H2O → Glycerol 3-phosphate + H+ + Hexadecanoate (n-C16:0)  (periplasm)
   Genes: WP_086966838.1

119. Phospholipase A1 (phosphatidylglycerol, n-C16:0) (periplasm)
   H2O + Phosphatidylglycerol (dihexadecanoyl, n-C16:0) → 2-Acyl-sn-glycero-3-phosphoglycerol (n-C16:0) + H+ + Hexadecanoate (n-C16:0)  (periplasm)

120. Cardiolipin synthase (periplasmic, n-C16:1)
   2 Phosphatidylglycerol (dihexadec-9-enoyl, n-C16:1) ⇌ Cardiolipin (tetrahexadec-9-enoyl, n-C16:1) + Glycerol  (periplasm)
   Genes: WP_086965262.1 or WP_086965707.1 or WP_086965767.1 or WP_086972546.1

121. Cardiolipin hydrolase (periplasm, n-C16:1)
   Cardiolipin (tetrahexadec-9-enoyl, n-C16:1) + H2O → H+ + 1,2-dihexadec-9-enoyl-sn-glycerol 3-phosphate + Phosphatidylglycerol (dihexadec-9-enoyl, n-C16:1)  (periplasm)

122. Phospholipase A2 (phosphatidate, n-C16:1) (periplasm)
   H2O + 1,2-dihexadec-9-enoyl-sn-glycerol 3-phosphate → 1-hexadec-9-enoyl-sn-glycerol 3-phosphate + H+ + Hexadecenoate (n-C16:1)  (periplasm)

123. Lysophospholipase L1 (2-acylglycerophosphotidate, n-C16:1) (periplasm)
   1-hexadec-9-enoyl-sn-glycerol 3-phosphate + H2O → Glycerol 3-phosphate + H+ + Hexadecenoate (n-C16:1)  (periplasm)
   Genes: WP_086966838.1

124. Phospholipase A1 (phosphatidylglycerol, n-C16:1) (periplasm)
   H2O + Phosphatidylglycerol (dihexadec-9-enoyl, n-C16:1) → 2-Acyl-sn-glycero-3-phosphoglycerol (n-C16:1) + H+ + Hexadecenoate (n-C16:1)  (periplasm)

125. Cardiolipin synthase (periplasmic, n-C18:0)
   2 Phosphatidylglycerol (dioctadecanoyl, n-C18:0) ⇌ Cardiolipin (tetraoctadecanoyl, n-C18:0) + Glycerol  (periplasm)
   Genes: WP_086965262.1 or WP_086965707.1 or WP_086965767.1 or WP_086972546.1

126. Cardiolipin hydrolase (periplasm, n-C18:0)
   Cardiolipin (tetraoctadecanoyl, n-C18:0) + H2O → H+ + 1,2-dioctadecanoyl-sn-glycerol 3-phosphate + Phosphatidylglycerol (dioctadecanoyl, n-C18:0)  (periplasm)

127. Phospholipase A2 (phosphatidate, n-C18:0) (periplasm), EC 3.1.1.4
   H2O + 1,2-dioctadecanoyl-sn-glycerol 3-phosphate → 1-octadecanoyl-sn-glycerol 3-phosphate + H+ + Octadecanoate (n-C18:0)  (periplasm)

128. Lysophospholipase L1 (2-acylglycerophosphotidate, n-C18:0) (periplasm), EC 3.1.1.5
   1-octadecanoyl-sn-glycerol 3-phosphate + H2O → Glycerol 3-phosphate + H+ + Octadecanoate (n-C18:0)  (periplasm)
   Genes: WP_086966838.1

129. Phospholipase A1 (phosphatidylglycerol, n-C18:0) (periplasm)
   H2O + Phosphatidylglycerol (dioctadecanoyl, n-C18:0) → 2-Acyl-sn-glycero-3-phosphoglycerol (n-C18:0) + H+ + Octadecanoate (n-C18:0)  (periplasm)

130. Cardiolipin synthase (periplasmic, n-C18:1)
   2 Phosphatidylglycerol (dioctadec-11-enoyl, n-C18:1) ⇌ Cardiolipin (tetraoctadec-11-enoyl, n-C18:1) + Glycerol  (periplasm)
   Genes: WP_086965262.1 or WP_086965707.1 or WP_086965767.1 or WP_086972546.1

131. Cardiolipin hydrolase (periplasm, n-C18:1)
   Cardiolipin (tetraoctadec-11-enoyl, n-C18:1) + H2O → H+ + 1,2-dioctadec-11-enoyl-sn-glycerol 3-phosphate + Phosphatidylglycerol (dioctadec-11-enoyl, n-C18:1)  (periplasm)

132. Phospholipase A2 (phosphatidate, n-C18:1) (periplasm)
   H2O + 1,2-dioctadec-11-enoyl-sn-glycerol 3-phosphate → 1-octadec-11-enoyl-sn-glycerol 3-phosphate + H+ + Octadecenoate (n-C18:1)  (periplasm)

133. Lysophospholipase L1 (2-acylglycerophosphotidate, n-C18:1) (periplasm)
   1-octadec-11-enoyl-sn-glycerol 3-phosphate + H2O → Glycerol 3-phosphate + H+ + Octadecenoate (n-C18:1)  (periplasm)
   Genes: WP_086966838.1

134. Phospholipase A1 (phosphatidylglycerol, n-C18:1) (periplasm)
   H2O + Phosphatidylglycerol (dioctadec-11-enoyl, n-C18:1) → 2-Acyl-sn-glycero-3-phosphoglycerol (n-C18:1) + H+ + Octadecenoate (n-C18:1)  (periplasm)

135. Phosphatidylglycerol phosphate phosphatase (periplasm, n-C14:0)
   H2O + Phosphatidylglycerophosphate (ditetradecanoyl, n-C14:0) → Phosphatidylglycerol (ditetradecanoyl, n-C14:0) + Phosphate  (periplasm)
   Genes: WP_086967351.1

136. Phospholipase A1 (phosphatidylglycerol, n-C14:0) (periplasm)
   H2O + Phosphatidylglycerol (ditetradecanoyl, n-C14:0) → 2-Acyl-sn-glycero-3-phosphoglycerol (n-C14:0) + H+ + Tetradecanoate (n-C14:0)  (periplasm)

137. Phospholipase A2 (phosphatidylglycerol, n-C14:0) (periplasm)
   H2O + Phosphatidylglycerol (ditetradecanoyl, n-C14:0) → 1-Acyl-sn-glycero-3-phosphoglycerol (n-C14:0) + H+ + Tetradecanoate (n-C14:0)  (periplasm)

138. Lysophospholipase L1 (2-acylglycerophosphoglycerol, n-C14:0) (periplasm)
   1-Acyl-sn-glycero-3-phosphoglycerol (n-C14:0) + H2O → Glycerophosphoglycerol + H+ + Tetradecanoate (n-C14:0)  (periplasm)
   Genes: WP_086966838.1

139. Phosphatidylglycerol phosphate phosphatase (periplasm, n-C14:1)
   H2O + Phosphatidylglycerophosphate (ditetradec-7-enoyl, n-C14:1) → Phosphatidylglycerol (ditetradec-7-enoyl, n-C14:1) + Phosphate  (periplasm)
   Genes: WP_086967351.1

140. Phosphatidylglycerol phosphate phosphatase (periplasm, n-C16:0), EC 3.1.3.27
   H2O + Phosphatidylglycerophosphate (dihexadecanoyl, n-C16:0) → Phosphatidylglycerol (dihexadecanoyl, n-C16:0) + Phosphate  (periplasm)
   Genes: WP_086967351.1

141. Phosphatidylglycerol phosphate phosphatase (periplasm, n-C16:1), EC 3.1.3.27
   H2O + Phosphatidylglycerophosphate (dihexadec-9-enoyl, n-C16:1) → Phosphatidylglycerol (dihexadec-9-enoyl, n-C16:1) + Phosphate  (periplasm)
   Genes: WP_086967351.1

142. Phosphatidylglycerol phosphate phosphatase (periplasm, n-C18:0), EC 3.1.3.27
   H2O + Phosphatidylglycerophosphate (dioctadecanoyl, n-C18:0) → Phosphatidylglycerol (dioctadecanoyl, n-C18:0) + Phosphate  (periplasm)
   Genes: WP_086967351.1

143. Phosphatidylglycerol phosphate phosphatase (periplasm, n-C18:1), EC 3.1.3.27
   H2O + Phosphatidylglycerophosphate (dioctadec-11-enoyl, n-C18:1) → Phosphatidylglycerol (dioctadec-11-enoyl, n-C18:1) + Phosphate  (periplasm)
   Genes: WP_086967351.1

144. Phospholipase A1 (phosphatidylethanolamine, n-C12:0) (periplasm)
   H2O + Phosphatidylethanolamine (didodecanoyl, n-C12:0) → 2-Acyl-sn-glycero-3-phosphoethanolamine (n-C12:0) + Dodecanoate (n-C12:0) + H+  (periplasm)

145. Phospholipase A1 (phosphatidylethanolamine, n-C14:0) (periplasm)
   H2O + Phosphatidylethanolamine (ditetradecanoyl, n-C14:0) → 2-Acyl-sn-glycero-3-phosphoethanolamine (n-C14:0) + H+ + Tetradecanoate (n-C14:0)  (periplasm)

146. Phospholipase A1 (phosphatidylethanolamine, n-C14:1) (periplasm)
   H2O + Phosphatidylethanolamine (ditetradec-7-enoyl, n-C14:1) → 2-Acyl-sn-glycero-3-phosphoethanolamine (n-C14:1) + H+ + Tetradecenoate (n-C14:1)  (periplasm)

147. Phospholipase A1 (phosphatidylethanolamine, n-C16:0) (periplasm), EC 3.1.1.32
   H2O + Phosphatidylethanolamine (dihexadecanoyl, n-C16:0) → 2-Acyl-sn-glycero-3-phosphoethanolamine (n-C16:0) + H+ + Hexadecanoate (n-C16:0)  (periplasm)

148. Phospholipase A1 (phosphatidylethanolamine, n-C16:1) (periplasm)
   H2O + Phosphatidylethanolamine (dihexadec-9enoyl, n-C16:1) → 2-Acyl-sn-glycero-3-phosphoethanolamine (n-C16:1) + H+ + Hexadecenoate (n-C16:1)  (periplasm)

149. Phospholipase A1 (phosphatidylethanolamine, n-C18:0) (periplasm), EC 3.1.1.32
   H2O + Phosphatidylethanolamine (dioctadecanoyl, n-C18:0) → 2-Acyl-sn-glycero-3-phosphoethanolamine (n-C18:0) + H+ + Octadecanoate (n-C18:0)  (periplasm)

150. Phospholipase A1 (phosphatidylethanolamine, n-C18:1) (periplasm)
   H2O + Phosphatidylethanolamine (dioctadec-11-enoyl, n-C18:1) → 2-Acyl-sn-glycero-3-phosphoethanolamine (n-C18:1) + H+ + Octadecenoate (n-C18:1)  (periplasm)

151. Phospholipase A2 (phosphatidate, n-C14:0) (periplasm), EC 3.1.1.4
   H2O + 1,2-ditetradecanoyl-sn-glycerol 3-phosphate → 1-tetradecanoyl-sn-glycerol 3-phosphate + H+ + Tetradecanoate (n-C14:0)  (periplasm)

152. Lysophospholipase L1 (2-acylglycerophosphotidate, n-C14:0) (periplasm), EC 3.1.1.5
   1-tetradecanoyl-sn-glycerol 3-phosphate + H2O → Glycerol 3-phosphate + H+ + Tetradecanoate (n-C14:0)  (periplasm)
   Genes: WP_086966838.1

153. Phospholipase A2 (phosphatidylethanolamine, n-C12:0) (periplasm)
   H2O + Phosphatidylethanolamine (didodecanoyl, n-C12:0) → 1-Acyl-sn-glycero-3-phosphoethanolamine (n-C12:0) + Dodecanoate (n-C12:0) + H+  (periplasm)

154. Lysophospholipase L1 (2-acylglycerophosphoethanolamine, n-C12:0) (periplasm)
   1-Acyl-sn-glycero-3-phosphoethanolamine (n-C12:0) + H2O → Dodecanoate (n-C12:0) + Sn-Glycero-3-phosphoethanolamine + H+  (periplasm)
   Genes: WP_086966838.1

155. Phospholipase A2 (phosphatidylethanolamine, n-C16:1) (periplasm)
   H2O + Phosphatidylethanolamine (dihexadec-9enoyl, n-C16:1) → 1-Acyl-sn-glycero-3-phosphoethanolamine (n-C16:1) + H+ + Hexadecenoate (n-C16:1)  (periplasm)

156. Lysophospholipase L1 (2-acylglycerophosphoethanolamine, n-C16:1) (periplasm)
   1-Acyl-sn-glycero-3-phosphoethanolamine (n-C16:1) + H2O → Sn-Glycero-3-phosphoethanolamine + H+ + Hexadecenoate (n-C16:1)  (periplasm)
   Genes: WP_086966838.1

157. Phospholipase A2 (phosphatidylethanolamine, n-C18:1) (periplasm)
   H2O + Phosphatidylethanolamine (dioctadec-11-enoyl, n-C18:1) → 1-Acyl-sn-glycero-3-phosphoethanolamine (n-C18:1) + H+ + Octadecenoate (n-C18:1)  (periplasm)

158. Lysophospholipase L1 (2-acylglycerophosphoethanolamine, n-C18:1) (periplasm)
   1-Acyl-sn-glycero-3-phosphoethanolamine (n-C18:1) + H2O → Sn-Glycero-3-phosphoethanolamine + H+ + Octadecenoate (n-C18:1)  (periplasm)
   Genes: WP_086966838.1

Subsystem: Glycerophospholipid metabolism